Organism: Marchantia polymorpha
Source: MapMan bin assignment (PLAZA 5.0)

Subgroup 1 (2):
Mapoly0066s0083, Mapoly0031s0114

Activating E1 heterodimer (2):
Mapoly0015s0126, Mapoly0059s0079

E2 enzyme (1):
Mapoly0163s0010

E3 ligase activities (3):
Mapoly0060s0062, Mapoly0066s0041, Mapoly0096s0048

Chain-forming-ligase E4 enzyme (1):
Mapoly0002s0236

MapMan bin: Protein homeostasis > ubiquitin-proteasome system > ubiquitin-fold protein conjugation > SUMO conjugation (sumoylation)
Identifier: 19.2.2.2
Parent bin: Protein homeostasis > ubiquitin-proteasome system > ubiquitin-fold protein conjugation
Child terms with annotated genes: Protein homeostasis > ubiquitin-proteasome system > ubiquitin-fold protein conjugation > SUMO conjugation (sumoylation) > ubiquitin-fold protein (SUMO) (2); Protein homeostasis > ubiquitin-proteasome system > ubiquitin-fold protein conjugation > SUMO conjugation (sumoylation) > SUMO activating E1 heterodimer (2); Protein homeostasis > ubiquitin-proteasome system > ubiquitin-fold protein conjugation > SUMO conjugation (sumoylation) > SUMO conjugation E2 enzyme (SCE1) (1); Protein homeostasis > ubiquitin-proteasome system > ubiquitin-fold protein conjugation > SUMO conjugation (sumoylation) > SUMO E3 ligase activities (3); Protein homeostasis > ubiquitin-proteasome system > ubiquitin-fold protein conjugation > SUMO conjugation (sumoylation) > SUMO chain-forming-ligase E4 enzyme (PIAL) (1)
